GDP-L-fucose biosynthesis via de novo pathway in Mycolicibacterium helvum

Class: Nucleotide-sugar biosynthesis. Proteins placed by automatic annotation (unreviewed entries).

Sub-pathway: GDP-L-fucose from GDP-alpha-D-mannose
Step 2 of 2: GDP-L-fucose synthase (EC 1.1.1.271). Genes: epiA (MHEL_16100, A0A7I7T281)
  GDP-beta-L-fucose + NADP(+) = GDP-4-dehydro-alpha-D-rhamnose + NADPH + H(+) [RHEA:18885]
